Pathway: DNA replication - Candidatus Midichloria mitochondrii
KEGG pathway mmn03030
Organism: Candidatus Midichloria mitochondrii (Prokaryotes > Bacteria > Alphaproteobacteria > Midichloria)
Derived from the reference map by orthology, which does not show that the pathway is active here.
Class: Genetic Information Processing > Replication and repair

Genes:
- dnaQ (midi_01006): DNA polymerase III, epsilon subunit [K02342; EC 2.7.7.7]
- dnaE (midi_00357): DNA polymerase III, alpha subunit [K02337; EC 2.7.7.7]
- dnaX (midi_00879): DNA polymerase III, gamma/tau subunits [K02343; EC 2.7.7.7]
- holA (midi_00156): DNA polymerase III subunit delta [K02340; EC 2.7.7.7]
- holC (midi_00640): DNA polymerase III subunit chi [K02339; EC 2.7.7.7]
- dnaN (midi_01164): DNA polymerase III, beta subunit [K02338; EC 2.7.7.7]
- dnaB (midi_00248): replicative DNA helicase [K02314; EC 5.6.2.3]
- dnaG (midi_01013): DNA primase [K02316; EC 2.7.7.101]
- midi_00535: single-strand DNA-binding protein [K03111]
- rnhA (midi_01043): ribonuclease H [K03469; EC 3.1.26.4]
- rnhB (midi_00388): ribonuclease HII [K03470; EC 3.1.26.4]
- lig (midi_01121): DNA ligase [K01972; EC 6.5.1.2]
